CTP biosynthesis via salvage pathway in Bacillus nakamurai

Class: Pyrimidine metabolism. Proteins placed by automatic annotation (unreviewed entries).

Sub-pathway: CTP from cytidine
Step 1 of 3: uridine/cytidine kinase (EC 2.7.1.48). Genes: udk (AXI58_02880, A0A150F403)
  cytidine + ATP = CMP + ADP + H(+) [RHEA:24674]
  uridine + ATP = UMP + ADP + H(+) [RHEA:16825]
